L-glutamate biosynthesis via GLT pathway in Exserohilum turcica Et28A

Class: Amino-acid biosynthesis. Proteins placed by automatic annotation (unreviewed entries).

Sub-pathway: L-glutamate from 2-oxoglutarate and L-glutamine (NAD(+) route)
Step 1 of 1: glutamate synthase (NADH) (EC 1.4.1.14). Genes: SETTUDRAFT_183936 (R0KKK7)
  2 L-glutamate + NAD(+) = L-glutamine + 2-oxoglutarate + NADH + H(+) [RHEA:13753]
